Pathway: RNA polymerase - Candidatus Improbicoccus pseudotrichonymphae
KEGG pathway ips03020
Organism: Candidatus Improbicoccus pseudotrichonymphae (Prokaryotes > Bacteria > Clostridia > Improbicoccus)
Derived from the reference map by orthology, which does not show that the pathway is active here.
Class: Genetic Information Processing > Transcription

[Genes]
CfP315_0228: DNA-directed RNA polymerase subunit beta [K03043; EC 2.7.7.6]
CfP315_0227: DNA-directed RNA polymerase subunit beta' [K03046; EC 2.7.7.6]
CfP315_0123: DNA-directed RNA polymerase subunit alpha [K03040; EC 2.7.7.6]
CfP315_0798: DNA-directed RNA polymerase subunit omega [K03060; EC 2.7.7.6]
